EMBL GEMs Listeria grayi DSM 20601: Nitrogen metabolism
Organism: Listeria grayi DSM 20601
8 reactions and 5 genes.
The model file names no subsystems; reactions are grouped by the subsystem or pathway that their identifiers have in BiGG, VMH, KEGG or MetaCyc, so a group may be only a fragment of its pathway.

reaction | equation | compartment | EC | gene rule | PMID
Allantoinase | Allantoin + H2O -> Allantoate + H+ | cytosol | 3.5.2.5 | WP_040486683.1 | -
Carbamate kinase | ATP + CO2 + Ammonium <-> ADP + Carbamoyl phosphate + 2 H+ | cytosol | 2.7.2.2 | WP_003755725.1 or WP_040486693.1 | -
Nitrate reductase (Ubiquinol-8) | Ubiquinol-8 [cytosol] + Nitrate [periplasm] -> Ubiquinone-8 [cytosol] + H2O [periplasm] + Nitrite [periplasm] | several | - | - | -
Nitrite Reductase (Ubiquinole-8, periplasm) | 3 Ubiquinol-8 [cytosol] + 2 H+ [periplasm] + Nitrite [periplasm] -> 3 Ubiquinone-8 [cytosol] + 2 H2O [periplasm] + Ammonium [periplasm] | several | - | - | -
Nitrite Reductase (Menaquinole-8, periplasm) | 3 Menaquinol 8 [cytosol] + 2 H+ [periplasm] + Nitrite [periplasm] -> 3 Menaquinone 8 [cytosol] + 2 H2O [periplasm] + Ammonium [periplasm] | several | - | - | -
Nitrite reductase (NADH) | 4 H+ + 3 Nicotinamide adenine dinucleotide - reduced + Nitrite -> H2O + 3 Nicotinamide adenine dinucleotide + Ammonium hydroxide | cytosol | - | WP_003758105.1 and nirD [WP_003758108_1] | -
Nitrite reductase (NADPH) | 4 H+ + 3 Nicotinamide adenine dinucleotide phosphate - reduced + Nitrite -> H2O + 3 Nicotinamide adenine dinucleotide phosphate + Ammonium hydroxide | cytosol | 1.7.1.4 | WP_003758105.1 and nirD [WP_003758108_1] | -
Ureidoglycolate hydrolase | 2 H+ + H2O + (-)-Ureidoglycolate -> CO2 + Glyoxylate + 2 Ammonium | cytosol | 3.5.3.19 | - | -

Genes: WP_040486683.1, WP_003755725.1, WP_040486693.1, WP_003758105.1, nirD